Coenzyme metabolism > chlorophyll metabolism > chlorophyll biosynthesis > divinyl chlorophyllide-a 8-vinyl-reductase (DVR)
Glycine max, MapMan bin assignment (PLAZA 5.0)

Identifier: 7.13.1.7
Parent bin: Coenzyme metabolism > chlorophyll metabolism > chlorophyll biosynthesis

Genes assigned to this bin (2):
- LOC100780482 (divinyl chlorophyllide a 8-vinyl-reductase, chloroplastic)
- LOC100813325 (divinyl chlorophyllide a 8-vinyl-reductase, chloroplastic)
